# LOC103838409 targets

Organism: Brassica rapa
Source: PlantRegMap
Method: promoter motif matches that lie in conserved elements or pass the FunTFBS conservation filter

Targets with a functional binding site (FunTFBS) (79):
LOC103827620, LOC103827767, LOC103827975, LOC103827994, LOC103828236, LOC103828977, LOC103829630, LOC103829801, LOC103829985, LOC103831166, LOC103831678, LOC103831806, LOC103832485, LOC103832494, LOC103834091, LOC103834616, LOC103834742, LOC103836054, LOC103836983, LOC103837613, LOC103837614, LOC103837891, LOC103837970, LOC103838034, LOC103839525,
LOC103839976, LOC103840631, LOC103840632, LOC103840705, LOC103841679, LOC103841834, LOC103841957, LOC103842465, LOC103842978, LOC103843870, LOC103844032, LOC103844958, LOC103845193, LOC103845297, LOC103845754, LOC103846398, LOC103846471, LOC103846736, LOC103847460, LOC103850161, LOC103850258, LOC103851530, LOC103852112, LOC103852483, LOC103853836,
LOC103854163, LOC103854831, LOC103854904, LOC103854917, LOC103855024, LOC103855228, LOC103856590, LOC103856609, LOC103857121, LOC103857413, LOC103857596, LOC103858989, LOC103860563, LOC103862190, LOC103862233, LOC103862457, LOC103862831, LOC103863085, LOC103863114, LOC103863385, LOC103864004, LOC103868771, LOC103870351, LOC103870543, LOC103870545,
LOC103870827, LOC103873260, LOC103874209, LOC103874964

Targets with a motif in a conserved element (200):
LOC103837642, LOC103871793, LOC103832144, LOC103847482, LOC103841056, LOC103874415, LOC103873385, LOC103873474, LOC103841290, LOC103834366, LOC103868570, LOC103836850, LOC103874382, LOC103845517, LOC103843209, LOC103847579, LOC103837292, LOC103836130, LOC103835965, LOC103867078, LOC103858885, LOC103843010, LOC103860317, LOC103834992, LOC103872348,
LOC103846518, LOC103862536, LOC103836501, LOC103840394, LOC103863503, LOC103836089, LOC103863880, LOC103830823, LOC103857982, LOC103832153, LOC103864912, LOC103834508, LOC103855005, LOC103852198, LOC103856448, LOC103871520, LOC103866319, LOC103842415, LOC103837219, LOC103861149, LOC103834470, LOC103867881, LOC103851032, LOC103875432, LOC103830437,
LOC103836915, LOC103871491, LOC103874952, LOC103829559, LOC103871762, LOC103835967, LOC103875106, LOC103875032, LOC103861588, LOC103837836, LOC103866191, LOC103872371, TRNAS-AGA, LOC103836326, LOC103843206, LOC103869628, LOC103832608, LOC103865320, LOC103857813, LOC103866137, LOC103855922, LOC103832224, LOC103833443, LOC103841767, LOC103874676,
LOC103839514, LOC103860372, LOC103861647, LOC103866138, LOC103871727, LOC103858903, LOC103853069, LOC103874586, LOC103869905, LOC103829946, LOC103856052, LOC103829934, LOC103829357, LOC103863886, LOC103852661, LOC103867059, LOC103838730, LOC103853807, LOC103865891, LOC103857597, LOC103858785, LOC103835317, LOC103838695, LOC103851817, LOC103861363,
LOC103837261, LOC103865859, LOC103856663, LOC103874009, LOC103845921, LOC103851612, LOC103832379, LOC103850676, LOC103867773, LOC103867950, LOC103872000, LOC103836803, LOC103840064, LOC103859068, LOC103842838, LOC103854398, LOC103856870, LOC103859627, LOC103855225, LOC103829678, LOC103846177, LOC103838237, LOC103875000, LOC103831579, LOC103871255,
LOC103853100, LOC103858009, LOC103873129, LOC103841133, LOC103860268, LOC103843009, LOC103829505, LOC103828839, LOC103858437, LOC103840664, LOC103855166, LOC103829020, LOC103866391, LOC103866627, LOC103873828, LOC103857257, LOC103868722, LOC103871753, LOC103838059, LOC103858351, LOC103840105, LOC103868642, LOC103859985, LOC103837300, TRNAS-UGA,
LOC103874354, LOC103827839, LOC103843146, LOC103866989, LOC103856812, LOC103843547, LOC103847420, LOC103857952, LOC103868568, LOC103860424, LOC103832528, LOC103866973, LOC103866069, LOC103839918, LOC103861964, LOC103858078, TRNAP-UGG, LOC103872512, LOC103864449, LOC103859774, LOC103857888, LOC103858887, LOC103856103, LOC103828084, LOC103859913,
LOC103833519, LOC103863151, LOC103833787, LOC103831187, LOC103836451, LOC103840017, LOC103856518, LOC103852708, LOC103858132, LOC103862849, LOC103855025, LOC103874775, LOC103846522, LOC103830278, LOC103831312, LOC103870218, LOC103866408, LOC103830162, LOC103836423, LOC103865993, LOC103843381, LOC103852857, LOC103852529, LOC103857525, LOC103844781
